A KEGG organism pathway
Organism: Vibrio neptunius (Prokaryotes > Bacteria > other Gammaproteobacteria > Vibrio)
Genes are placed on KEGG's reference pathway by orthology. The organism may not use every step.
Only part of this genome's gene assignments is listed here.

Reactions
- 1-Hydroxymethylnaphthalene => 1-Naphthaldehyde. 1-Hydroxymethylnaphthalene + NAD+ <=> 1-Naphthaldehyde + NADH + H+ (R06917, EC 1.1.1.1). Catalysed by S-(hydroxymethyl)glutathione dehydrogenase / alcohol dehydrogenase: KW548_23005; acetaldehyde dehydrogenase / alcohol dehydrogenase: adhE (KW548_07220); alcohol dehydrogenase: yiaY (KW548_17420).
- (2-Naphthyl)methanol => 2-Naphthaldehyde. (2-Naphthyl)methanol + NAD+ <=> 2-Naphthaldehyde + NADH + H+ (R06927, EC 1.1.1.1). Catalysed by S-(hydroxymethyl)glutathione dehydrogenase / alcohol dehydrogenase: KW548_23005; acetaldehyde dehydrogenase / alcohol dehydrogenase: adhE; alcohol dehydrogenase: yiaY.

This pathway is Naphthalene degradation - Vibrio neptunius.
KEGG pathway vnp00626
Class: Metabolism > Xenobiotics biodegradation and metabolism
